Pathway: Selenocompound metabolism - Calothrix sp. NIES-2098
KEGG pathway caln00450
Organism: Calothrix sp. NIES-2098 (Prokaryotes > Bacteria > Cyanobacteriota > Calothrix)
Projected from a reference pathway through KEGG orthologs, so not all of it need apply to this organism.
Class: Metabolism > Metabolism of other amino acids

Reactions:
  L-Selenocysteine => L-Alanine + Hydrogen selenide. L-Selenocysteine + Reduced acceptor <=> Hydrogen selenide + L-Alanine + Acceptor (R03599, EC 4.4.1.16). Catalysed by cysteine desulfurase / selenocysteine lyase: NIES2098_54580, NIES2098_59830.
  Selenate => Adenylyl selenate. ATP + Selenate <=> Diphosphate + Adenylyl selenate (R04929, EC 2.7.7.4). Catalysed by sulfate adenylyltransferase: sat (NIES2098_43200).
  Selenohomocysteine => L-Selenomethionine. Selenohomocysteine + 5-Methyltetrahydropteroyltri-L-glutamate <=> L-Selenomethionine + Tetrahydropteroyltri-L-glutamate (R09365, EC 2.1.1.13). Catalysed by 5-methyltetrahydrofolate--homocysteine methyltransferase: NIES2098_54430.
  L-Selenomethionine => Selenomethionyl-tRNA(Met). ATP + L-Selenomethionine + tRNA(Met) <=> AMP + Diphosphate + Selenomethionyl-tRNA(Met) (R04773, EC 6.1.1.10). Catalysed by methionyl-tRNA synthetase: NIES2098_62180.
  Selenite => Hydrogen selenide. Hydrogen selenide + 3 NADP+ + 3 H2O <=> Selenite + 3 NADPH + 5 H+ (R03596, EC 1.8.1.9). Catalysed by thioredoxin reductase (NADPH): NIES2098_66890.
  Methylselenic acid => Methaneselenol. 2 NADPH + 2 H+ + Methylselenic acid <=> 2 NADP+ + 2 H2O + Methaneselenol (R09372, EC 1.8.1.9). Catalysed by thioredoxin reductase (NADPH): NIES2098_66890.
